Fatty acid biosynthesis in Maritalea myrionectae

Class: Lipid metabolism. Proteins placed by automatic annotation (unreviewed entries).

Member: enoyl-[acyl-carrier-protein] reductase (NADH) (EC 1.3.1.9). Genes: MXMO3_02685 (A0A2R4MH42)
  a 2,3-saturated acyl-[ACP] + NAD(+) = a (2E)-enoyl-[ACP] + NADH + H(+) [RHEA:10240]
Member: beta-ketoacyl-[acyl-carrier-protein] synthase III (EC 2.3.1.180). Genes: fabH (MXMO3_02277, A0A2R4MFK6)
  malonyl-[ACP] + acetyl-CoA + H(+) = 3-oxobutanoyl-[ACP] + CO2 + CoA [RHEA:12080]
Member: 3-oxoacyl-[acyl-carrier-protein] reductase (EC 1.1.1.100). Genes: MXMO3_02454 (A0A2R4MGF1)
  a (3R)-hydroxyacyl-[ACP] + NADP(+) = a 3-oxoacyl-[ACP] + NADPH + H(+) [RHEA:17397]
Member: beta-ketoacyl-[acyl-carrier-protein] synthase I (EC 2.3.1.41); beta-ketoacyl-[acyl-carrier-protein] synthase II (EC 2.3.1.179). Genes: MXMO3_01570 (A0A2R4MDM1), MXMO3_02452 (A0A2R4MGF0)
  a fatty acyl-[ACP] + malonyl-[ACP] + H(+) = a 3-oxoacyl-[ACP] + holo-[ACP] + CO2 [RHEA:22836]
  (9Z)-hexadecenoyl-[ACP] + malonyl-[ACP] + H(+) = 3-oxo-(11Z)-octadecenoyl-[ACP] + holo-[ACP] + CO2 [RHEA:55040]
Other members. Genes: MXMO3_00194 (A0A2R4M9Q4), MXMO3_01985 (A0A2R4MF61), acpP (MXMO3_02453, A0A2R4MG78)
